Chemical carcinogenesis - receptor activation - Macaca fascicularis (crab-eating macaque)
KEGG pathway mcf05207
Organism: Macaca fascicularis (crab-eating macaque) (Eukaryotes > Animals > Mammals > Primates)
Projected from a reference pathway through KEGG orthologs, so not all of it need apply to this organism.
Class: Human Diseases > Cancer: overview

Carcinogenesis is a multistage process that consists of initiation, promotion, and progression stages. Chemicals or environmental factors may act at any of these stages to induce and/or enhance the carcinogenic process. Based on their mode-of-action, carcinogens can be classified as genotoxic or non-genotoxic. Genotoxic agent begins their action at the deoxyribonucleic acid (DNA) level, causing DNA damage through several mechanisms. Non-genotoxic carcinogens are chemicals that cause the development of tumors through multiple non-genotoxic events and epigenetic alterations without direct interaction with DNA. One non-genotoxic mechanism involves receptor activation. Biological mechanisms involving receptor activation fall into two broad categories: (i) those that involve cell surface receptors and some intracellular receptors that activate signal transduction pathways, resulting in biological responses, including gene transcription, and (ii) those that involve intracellular receptors that translocate into the nucleus and act as transcription factors regulating gene expression. Both classes of receptors can be involved in mechanisms of carcinogenesis.

## Interactions and regulation (reference wiring, genes placed by orthology)
- Key: -> activation, -| inhibition, => induced expression, =| repressed expression, --- binding, -+- dissociation, ..> indirect effect, -/- lost interaction, ... state change.
- Nicotine -> CHRNA7; CHRNA4/CHRNB2; CHRNA3/CHRNB4; CHRNA3/CHRNB2
- CHRNA4/CHRNB2 -> JAK2
- JAK2 -> STAT3
- STAT3 => IKBKE; CCND1
- CHRNA7 -> ARRB1/ARRB2; JAK2
- ARRB1/ARRB2 -> SRC
- SRC -> RAF1
- RAF1 -> RB1
- RB1 -/- E2F1
- E2F1 => BIRC5/102133017 [BIRC5]; XIAP/102126399 [XIAP]; CDC6; CDC25A
- 4-(N-Nitrosomethylamino)-1-(3-pyridyl)-1-butanone -> CHRNA7; CHRNA4/CHRNB2; CHRNA3/CHRNB4; CHRNA3/CHRNB2
- N'-Nitrosonornicotine -> CHRNA7; CHRNA4/CHRNB2; CHRNA3/CHRNB4; CHRNA3/CHRNB2
- Calcium cation -> PIK3CA group (PIK3CA, PIK3CB, PIK3CD, PIK3R1, PIK3R2, PIK3R3); HRAS/KRAS/NRAS
- PIK3CA group -> Phosphatidylinositol-3,4,5-trisphosphate
- Phosphatidylinositol-3,4,5-trisphosphate -> AKT2/AKT1/AKT3
- AKT2/AKT1/AKT3 -> MTOR; NFKB1/RELA; BIRC5/102133017 [BIRC5]
- HRAS/KRAS/NRAS -> RAF1
- RAF1 -> MAP2K1/MAP2K2 (phosphorylation)
- MAP2K1/MAP2K2 -> MAPK3/MAPK1 (phosphorylation)
- MAPK3/MAPK1 -> FOS; JUN; MYC; BCL2
- Serotonin -> PRKCA/PRKCB/PRKCG (indirect effect)
- PRKCA/PRKCB/PRKCG -> RAF1
- Bombesin -> PRKCA/PRKCB/PRKCG (indirect effect)
- L-Adrenaline -> ADRB1/ADRB2/ADRB3
- ADRB1/ADRB2/ADRB3 -> GNAS/107126444 [GNAS]; GNAI2/GNAI3/GNAI1
- GNAI2/GNAI3/GNAI1 -> PIK3CA group
- AKT2/AKT1/AKT3 -| BAD (phosphorylation)
- GNAS/107126444 [GNAS] -> ADCY1 group (ADCY1, ADCY2, ADCY3, ADCY4, ADCY5, ADCY6, ADCY7, ADCY8, ADCY9)
- ADCY1 group -> 3',5'-Cyclic AMP
- 3',5'-Cyclic AMP -> PRKACB/PRKACG/PRKACA
- PRKACB/PRKACG/PRKACA -> CREB1 group (CREB1, ATF2, ATF4, CREB3L4, CREB3L3, CREB3, CREB3L1, CREB3L2, CREB5, ATF6B) (phosphorylation)
- L-Noradrenaline -> ADRB1/ADRB2/ADRB3
- Nicotine -> ADRB1/ADRB2/ADRB3; CHRNA9
- CHRNA9 -> PIK3CA group
- PIK3CA group -> RPS6KA2 group (RPS6KA2, RPS6KA3, RPS6KA1, RPS6KA6)
- AKT2/AKT1/AKT3 -> ESR1/ESR2 (phosphorylation)
- RPS6KA2 group -> ESR1/ESR2
- 4-(N-Nitrosomethylamino)-1-(3-pyridyl)-1-butanone -> ADRB1/ADRB2/ADRB3; CHRNA9
- Bisphenol A -> ESR1/ESR2
- ESR1/ESR2 -> SRC
- SRC -> HRAS/KRAS/NRAS
- MAPK3/MAPK1 -> ESR1/ESR2 (phosphorylation)
- Estradiol-17beta -> ESR1/ESR2
- Bisphenol A -> EGFR
- EGFR -> GRB2
- GRB2 -> SOS1/SOS2
- SOS1/SOS2 -> HRAS/KRAS/NRAS
- the complex of VDR/FOS/JUN + ESR1/ESR2 => CHRNA9; CCND3
- Arsenite/Sodium arsenite -> EGFR
- EGFR -> PIK3CA group
- AKT2/AKT1/AKT3 -> MTOR (indirect effect)
- MTOR -| EIF4EBP1 (phosphorylation)
- MTOR -> RPS6KB1/RPS6KB2 (phosphorylation)
- Progesterone -> PAQR7/PAQR8/PAQR5; PGR; AR
- PAQR7/PAQR8/PAQR5 -> PIK3CA group
- Medroxyprogesterone acetate -> PAQR7/PAQR8/PAQR5; the complex of PGR + SRC; PGR; AR
- the complex of PGR + SRC -> PIK3CA group; GRB2
- PGR => CCND1; TNFSF11; STAT5B/102120556 [STAT5A]; BCL6; KLF5; KLF4; WNT1; NOTCH2; JAG1
- ESR1/ESR2 => EGF; FGF6 group (FGF6, FGF16, FGF22, FGF7, FGF3, FGF4, FGF17, FGF20, FGF8, FGF9, FGF18, FGF10, FGF5); DLL3/DLL4/DLL1
- 2,3,7,8-Tetrachlorodibenzodioxin -> AHR/123572530 [AHR]
- Benzo[a]pyrene -> AHR/123572530 [AHR]
- Hexachlorobenzene -> AHR/123572530 [AHR]
- 3,3',4,4',5-Pentachlorobiphenyl -> AHR/123572530 [AHR]
- DDT -> NR1I3
- the complex of AHR/123572530 [AHR] + ARNT => CYP1A1; CYP1B1; EPHX1 group (EPHX1, EPHX2, EPHX3, EPHX4); GSTA4 group (GSTA4, MGST2, GSTM5, GSTO2, GSTO1, MGST3, GSTT2B, GSTM3, GSTM4, MGST1, GSTM2, GSTM1, 102114846 [GST], 102115229 [GST], 102120066 [GST], 102130209 [GST], 102140658 [GST], 102142998 [GST], 102143668 [GST], 102146042 [GST], 123572957 [GST], 123572960 [GST], 135969681 [GST], 135970608 [GST]); UGT2B4 group (UGT2B4, UGT2A3, UGT2B23, UGT2B20, UGT1A8, UGT1A9, UGT1A3, UGT1A6, 102118731 [UGT], 102123935 [UGT], 102126139 [UGT], 102127013 [UGT], 102134578 [UGT], 123567991 [UGT], 123567992 [UGT], 135964442 [UGT], 135966642 [UGT]); CYP2B6
- Bis(2-ethylhexyl)phthalate -> PPARA
- Di(2-ethylhexyl) adipate -> PPARA
- Nafenopin -> PPARA
- Clofibrate -> PPARA
- Phenobarbital -> NR1I3
- Gemfibrozil -> PPARA
- Trichloroacetate -> PPARA
- the complex of NR1I3 + RXRA/RXRB/RXRG => CYP2B6; CYP3A4; CYP1A1/CYP1A2
- PPARA --- RXRA/RXRB/RXRG

## Genes
- 102118731: UDP-glucuronosyltransferase 2A1 isoform X1 [K00699; EC 2.4.1.17]
- UGT2B4 (102121904): UDP-glucuronosyltransferase 2B4 isoform X1 [K00699; EC 2.4.1.17]
- 102123935: UDP-glucuronosyltransferase 2B19 isoform X2 [K00699; EC 2.4.1.17]
- UGT2A3 (102124844): UDP-glucuronosyltransferase 2A3 [K00699; EC 2.4.1.17]
- UGT2B23 (102125239): UDP-glucuronosyltransferase 2B23 [K00699; EC 2.4.1.17]
- 102126139: LOW QUALITY PROTEIN: UDP-glucuronosyltransferase 2B33 [K00699; EC 2.4.1.17]
- 102127013: UDP-glucuronosyltransferase 2B18 isoform X1 [K00699; EC 2.4.1.17]
- UGT2B20 (102128580): UDP-glucuronosyltransferase 2B20 [K00699; EC 2.4.1.17]
- 102134578: UDP-glucuronosyltransferase 1A7-like [K00699; EC 2.4.1.17]
- UGT1A8 (107126974): UDP glucuronosyltransferase 1 family, polypeptide A8 precursor [K00699; EC 2.4.1.17]
- UGT1A9 (107126976): UDP glucuronosyltransferase 1 family, polypeptide A9 precursor [K00699; EC 2.4.1.17]
- UGT1A3 (107126977): UDP glucuronosyltransferase 1 family, polypeptide A3 precursor [K00699; EC 2.4.1.17]
- UGT1A6 (110006326): UDP glucuronosyltransferase 1 family, polypeptide A6 precursor [K00699; EC 2.4.1.17]
- 123567991: UDP-glucuronosyltransferase 1A5-like [K00699; EC 2.4.1.17]
- 123567992: UDP-glucuronosyltransferase 1A5-like [K00699; EC 2.4.1.17]
- 135964442: UDP-glucuronosyltransferase 2B9-like [K00699; EC 2.4.1.17]
- 135966642: UDP-glucuronosyltransferase 1A3-like [K00699; EC 2.4.1.17]
- GSTA4 (101865382): glutathione S-transferase A4 isoform X1 [K00799; EC 2.5.1.18]
- MGST2 (101866044): microsomal glutathione S-transferase 2 isoform X1 [K00799; EC 2.5.1.18]
- GSTM5 (101925101): glutathione S-transferase Mu 5 isoform X1 [K00799; EC 2.5.1.18]
- 102114846: glutathione S-transferase A3 isoform X1 [K00799; EC 2.5.1.18]
- 102115229: glutathione S-transferase A1 [K00799; EC 2.5.1.18]
- GSTO2 (102116720): glutathione S-transferase omega-2 isoform X1 [K00799; EC 2.5.1.18]
- GSTO1 (102117319): glutathione S-transferase omega-1 isoform X2 [K00799; EC 2.5.1.18]
- 102120066: LOW QUALITY PROTEIN: glutathione S-transferase Mu 1-like [K00799; EC 2.5.1.18]
- 102130209: glutathione S-transferase omega-1-like [K00799; EC 2.5.1.18]
- MGST3 (102138414): glutathione S-transferase 3, mitochondrial [K00799; EC 2.5.1.18]
- 102140658: glutathione S-transferase theta-4 [K00799; EC 2.5.1.18]
- GSTT2B (102142224): glutathione S-transferase theta-2B isoform X2 [K00799; EC 2.5.1.18]
- 102142998: glutathione S-transferase theta-1 isoform X1 [K00799; EC 2.5.1.18]
- 102143668: glutathione S-transferase theta-4-like [K00799; EC 2.5.1.18]
- GSTM3 (102145210): glutathione S-transferase Mu 3 isoform X1 [K00799; EC 2.5.1.18]
- GSTM4 (102145837): glutathione S-transferase Mu 1 isoform X4 [K00799; EC 2.5.1.18]
- 102146042: glutathione S-transferase A5 [K00799; EC 2.5.1.18]
- MGST1 (102146648): microsomal glutathione S-transferase 1 isoform X1 [K00799; EC 2.5.1.18]
- GSTM2 (102146720): glutathione S-transferase Mu 2 isoform X1 [K00799; EC 2.5.1.18]
- 123572957: glutathione S-transferase A1 [K00799; EC 2.5.1.18]
- 123572960: glutathione S-transferase A4-like [K00799; EC 2.5.1.18]
- GSTM1 (135964429): glutathione S-transferase Mu 1 isoform X3 [K00799; EC 2.5.1.18]
- 135969681: glutathione S-transferase theta-2B-like [K00799; EC 2.5.1.18]
- 135970608: glutathione S-transferase A1-like [K00799; EC 2.5.1.18]
- PIK3CA (102122725): phosphatidylinositol 4,5-bisphosphate 3-kinase catalytic subunit alpha isoform isoform X1 [K00922; EC 2.7.1.153]
- PIK3CB (102142026): phosphatidylinositol 4,5-bisphosphate 3-kinase catalytic subunit beta isoform [K00922; EC 2.7.1.153]
- PIK3CD (102143464): phosphatidylinositol 4,5-bisphosphate 3-kinase catalytic subunit delta isoform isoform X1 [K00922; EC 2.7.1.153]
- EPHX1 (101866419): epoxide hydrolase 1 [K01253; EC 3.3.2.9]
- BAD (102121921): bcl2-associated agonist of cell death [K02158]
- BCL2 (102138212): apoptosis regulator Bcl-2 [K02161]
- CDC6 (102131324): cell division control protein 6 homolog isoform X1 [K02213]
- NFKB1 (102138273): nuclear factor NF-kappa-B p105 subunit isoform X3 [K02580]
- PIK3R1 (101866246): phosphatidylinositol 3-kinase regulatory subunit alpha isoform X2 [K02649]
- PIK3R2 (102124804): phosphatidylinositol 3-kinase regulatory subunit beta [K02649]
- PIK3R3 (102137291): phosphatidylinositol 3-kinase regulatory subunit gamma isoform X1 [K02649]
- PRKCA (102135875): protein kinase C alpha type isoform X2 [K02677; EC 2.7.11.13]
- HRAS (102118744): GTPase HRas [K02833]
- SOS1 (102135079): son of sevenless homolog 1 isoform X1 [K03099]
- SOS2 (102138313): son of sevenless homolog 2 isoform X1 [K03099]
- WNT1 (102120871): proto-oncogene Wnt-1 [K03209]
- HSP90AA1 (101866865): heat shock protein HSP 90-alpha [K04079]
- HSP90AB1 (101926380): heat shock protein HSP 90-beta [K04079]
- 102123807: LOW QUALITY PROTEIN: heat shock protein HSP 90-alpha-like [K04079]
- ADRB1 (107126443): beta-1 adrenergic receptor [K04141]
- ADRB2 (102144318): beta-2 adrenergic receptor [K04142]
- ADRB3 (102132220): LOW QUALITY PROTEIN: beta-3 adrenergic receptor [K04143]
- CACNA1A (102130052): voltage-dependent P/Q-type calcium channel subunit alpha-1A isoform X1 [K04344]
- PRKACB (101926461): cAMP-dependent protein kinase catalytic subunit beta isoform X3 [K04345; EC 2.7.11.11]
- PRKACG (102117414): cAMP-dependent protein kinase catalytic subunit gamma [K04345; EC 2.7.11.11]
- PRKACA (102142443): cAMP-dependent protein kinase catalytic subunit alpha [K04345; EC 2.7.11.11]
- EGF (102123415): pro-epidermal growth factor isoform X1 [K04357]
- FGF6 (102120710): fibroblast growth factor 6 [K04358]
- FGF16 (102121261): fibroblast growth factor 16 [K04358]
- FGF22 (102127718): fibroblast growth factor 22 isoform X3 [K04358]
- FGF7 (102131922): fibroblast growth factor 7 [K04358]
- FGF3 (102134212): fibroblast growth factor 3 [K04358]
- FGF4 (102134588): fibroblast growth factor 4 [K04358]
- FGF17 (102137925): fibroblast growth factor 17 isoform X1 [K04358]
- FGF20 (102138682): fibroblast growth factor 20 [K04358]
- FGF8 (102140602): fibroblast growth factor 8 isoform X1 [K04358]
- FGF9 (102140725): fibroblast growth factor 9 [K04358]
- FGF18 (102141473): fibroblast growth factor 18 isoform X1 [K04358]
- FGF10 (102143550): fibroblast growth factor 10 [K04358]
- FGF5 (102146180): fibroblast growth factor 5 isoform X1 [K04358]
- EGFR (102138724): epidermal growth factor receptor isoform X1 [K04361; EC 2.7.10.1]
- GRB2 (102118276): growth factor receptor-bound protein 2 isoform X1 [K04364]
- RAF1 (102125312): RAF proto-oncogene serine/threonine-protein kinase isoform X1 [K04366; EC 2.7.11.1]
- MAP2K1 (102141214): dual specificity mitogen-activated protein kinase kinase 1 isoform X1 [K04368; EC 2.7.12.2]
- MAP2K2 (102140855): dual specificity mitogen-activated protein kinase kinase 2 isoform X1 [K04369; EC 2.7.12.2]
- MAPK3 (102116996): mitogen-activated protein kinase 3 isoform X1 [K04371; EC 2.7.11.24]
- MAPK1 (102145011): mitogen-activated protein kinase 1 [K04371; EC 2.7.11.24]
- RPS6KA2 (102118317): ribosomal protein S6 kinase alpha-2 isoform X1 [K04373; EC 2.7.11.1]
- RPS6KA3 (102134699): ribosomal protein S6 kinase alpha-3 isoform X3 [K04373; EC 2.7.11.1]
- RPS6KA1 (102138330): ribosomal protein S6 kinase alpha-1 isoform X2 [K04373; EC 2.7.11.1]
- RPS6KA6 (102142347): ribosomal protein S6 kinase alpha-6 isoform X1 [K04373; EC 2.7.11.1]
- ATF4 (102117938): cyclic AMP-dependent transcription factor ATF-4 [K04374]
- MYC (102127966): myc proto-oncogene protein [K04377]
- FOS (102143716): protein C-Fos [K04379]
- ARRB1 (101925869): beta-arrestin-1 isoform X1 [K04439]
- ARRB2 (102125783): beta-arrestin-2 isoform X3 [K04439]
- JAK2 (102119008): tyrosine-protein kinase JAK2 isoform X1 [K04447; EC 2.7.10.2]
- JUN (102126446): transcription factor Jun [K04448]
- ATF2 (101925838): cyclic AMP-dependent transcription factor ATF-2 isoform X1 [K04450]
- AKT2 (102132744): RAC-beta serine/threonine-protein kinase isoform X1 [K04456; EC 2.7.11.1]
- AKT1 (102142406): RAC-alpha serine/threonine-protein kinase [K04456; EC 2.7.11.1]
- AKT3 (102144461): RAC-gamma serine/threonine-protein kinase isoform X4 [K04456; EC 2.7.11.1]
- CCND1 (102135329): G1/S-specific cyclin-D1 [K04503]
- GNAI2 (101926144): guanine nucleotide-binding protein G(I) subunit alpha-2 [K04630]
- GNAI3 (102119905): guanine nucleotide-binding protein G(I) subunit alpha-3 [K04630]
- GNAI1 (102140224): guanine nucleotide-binding protein G(I) subunit alpha-1 isoform X1 [K04630]
- GNAS (102145630): guanine nucleotide-binding protein G(s) subunit alpha isoform X15 [K04632]
- 107126444: neuroendocrine secretory protein 55 [K04632]
- RPS6KB1 (101925564): ribosomal protein S6 kinase beta-1 isoform X2 [K04688; EC 2.7.11.1]
- RPS6KB2 (102134845): ribosomal protein S6 kinase beta-2 isoform X1 [K04688; EC 2.7.11.1]
- STAT3 (102118402): signal transducer and activator of transcription 3 isoform X1 [K04692]
- 102126399: LOW QUALITY PROTEIN: baculoviral IAP repeat-containing protein 8 [K04725; EC 2.3.2.27]
- XIAP (102131393): E3 ubiquitin-protein ligase XIAP [K04725; EC 2.3.2.27]
- RELA (101867324): transcription factor p65 isoform X1 [K04735]
- CHRNA3 (102144952): neuronal acetylcholine receptor subunit alpha-3 isoform X1 [K04805]
- CHRNA4 (102127093): neuronal acetylcholine receptor subunit alpha-4 isoform X1 [K04806]
- CHRNA7 (102118754): neuronal acetylcholine receptor subunit alpha-7 isoform X1 [K04809]
- CHRNA9 (102124327): neuronal acetylcholine receptor subunit alpha-9 [K04810]
- CHRNB2 (101925131): neuronal acetylcholine receptor subunit beta-2 isoform X2 [K04813]
- CHRNB4 (102145952): neuronal acetylcholine receptor subunit beta-4 [K04815]
- CACNA1B (101925455): voltage-dependent N-type calcium channel subunit alpha-1B isoform X1 [K04849]
- CACNA1C (101865175): voltage-dependent L-type calcium channel subunit alpha-1C isoform X4 [K04850]
- CACNA1D (102138213): voltage-dependent L-type calcium channel subunit alpha-1D isoform X10 [K04851]
- CACNA1F (102119841): voltage-dependent L-type calcium channel subunit alpha-1F isoform X1 [K04853]
- CACNA1S (102131553): voltage-dependent L-type calcium channel subunit alpha-1S isoform X1 [K04857]
- VEGFA (102140241): vascular endothelial growth factor A, long form isoform X1 [K05448]
- TNFSF11 (102137946): tumor necrosis factor ligand superfamily member 11 [K05473]
- SRC (102116225): proto-oncogene tyrosine-protein kinase Src isoform X1 [K05704; EC 2.7.10.2]
- CREB1 (102141699): cyclic AMP-responsive element-binding protein 1 isoform X2 [K05870]
- DLL3 (102115332): delta-like protein 3 isoform X1 [K06051]
- DLL4 (102125764): delta-like protein 4 [K06051]
- DLL1 (102145271): delta-like protein 1 [K06051]
- JAG1 (102132875): protein jagged-1 isoform X1 [K06052]
- RB1 (102145859): retinoblastoma-associated protein isoform X1 [K06618]
- CDC25A (102137696): M-phase inducer phosphatase 1 isoform X1 [K06645; EC 3.1.3.48]
- MTOR (102128371): serine/threonine-protein kinase mTOR isoform X1 [K07203; EC 2.7.11.1]
- EIF4EBP1 (102132583): eukaryotic translation initiation factor 4E-binding protein 1 [K07205]
- IKBKE (102126428): inhibitor of nuclear factor kappa-B kinase subunit epsilon isoform X1 [K07211; EC 2.7.11.10]
- PPARA (102133372): peroxisome proliferator-activated receptor alpha isoform X2 [K07294]
- CYP1A1 (102129994): cytochrome P450 1A1 [K07408; EC 1.14.14.1]
- CYP1A2 (102130662): LOW QUALITY PROTEIN: cytochrome P450 1A2 [K07409; EC 1.14.14.1]
- CYP1B1 (102146810): cytochrome P450 1B1 isoform X1 [K07410; EC 1.14.14.1]
- KRAS (102131483): GTPase KRas isoform X1 [K07827]
- NRAS (102137913): GTPase NRas [K07828]
- ADCY1 (102147015): adenylate cyclase type 1 isoform X1 [K08041; EC 4.6.1.1]
- ADCY2 (102130114): adenylate cyclase type 2 [K08042; EC 4.6.1.1]
- ADCY3 (101925741): adenylate cyclase type 3 isoform X3 [K08043; EC 4.6.1.1]
- ADCY4 (102123837): adenylate cyclase type 4 isoform X1 [K08044; EC 4.6.1.1]
- ADCY5 (102135142): adenylate cyclase type 5 isoform X1 [K08045; EC 4.6.1.1]
- ADCY6 (102116122): adenylate cyclase type 6 [K08046; EC 4.6.1.1]
- ADCY7 (102125718): adenylate cyclase type 7 isoform X1 [K08047; EC 4.6.1.1]
- ADCY8 (102144854): adenylate cyclase type 8 isoform X1 [K08048; EC 4.6.1.1]
- ADCY9 (102135923): adenylate cyclase type 9 isoform X1 [K08049; EC 4.6.1.1]
- RXRA (102133330): retinoic acid receptor RXR-alpha isoform X1 [K08524]
- RXRB (102132522): retinoic acid receptor RXR-beta isoform X1 [K08525]
- RXRG (101864810): retinoic acid receptor RXR-gamma isoform X1 [K08526]
- VDR (102130594): vitamin D3 receptor isoform X1 [K08539]
- NR1I3 (102117522): nuclear receptor subfamily 1 group I member 3 isoform X2 [K08541]
- ESR1 (102115223): estrogen receptor isoform X1 [K08550]
- ESR2 (102143451): estrogen receptor beta isoform X1 [K08551]
- PGR (102128337): progesterone receptor [K08556]
- AR (102117720): androgen receptor isoform X1 [K08557]
- EPHX2 (102134633): bifunctional epoxide hydrolase 2 isoform X1 [K08726; EC 3.3.2.10, 3.1.3.76]
- BIRC5 (102120307): baculoviral IAP repeat-containing protein 5 [K08731]
- 102133017: baculoviral IAP repeat-containing protein 5-like [K08731]
- CREB5 (102123367): cyclic AMP-responsive element-binding protein 5 isoform X1 [K09047]
- CREB3L4 (102134095): cyclic AMP-responsive element-binding protein 3-like protein 4 isoform X2 [K09048]
- CREB3L3 (102136437): cyclic AMP-responsive element-binding protein 3-like protein 3 isoform X1 [K09048]
- CREB3 (102139679): cyclic AMP-responsive element-binding protein 3 [K09048]
- CREB3L1 (102142378): cyclic AMP-responsive element-binding protein 3-like protein 1 [K09048]
- CREB3L2 (102146405): cyclic AMP-responsive element-binding protein 3-like protein 2 isoform X1 [K09048]
- ATF6B (102129446): cyclic AMP-dependent transcription factor ATF-6 beta isoform X1 [K09049]
- AHR (102129171): aryl hydrocarbon receptor [K09093]
- 123572530: aryl hydrocarbon receptor [K09093]
- ARNT (102118770): aryl hydrocarbon receptor nuclear translocator isoform X1 [K09097]
- KLF5 (102142169): Krueppel-like factor 5 [K09206]
- HSP90B1 (101926487): endoplasmin [K09487]
- 102136375: LOW QUALITY PROTEIN: endoplasmin-like [K09487]
- CCND3 (101865999): G1/S-specific cyclin-D3 isoform X1 [K10152]
- 102120556: signal transducer and activator of transcription 5A [K11223]
- STAT5B (102127060): signal transducer and activator of transcription 5B isoform X1 [K11224]
- KPNB1 (101865417): importin subunit beta-1 [K14293]
- KPNA5 (102120718): importin subunit alpha-6 isoform X1 [K15042]
- KPNA6 (102129760): importin subunit alpha-7 isoform X2 [K15042]
- KPNA2 (101864813): importin subunit alpha-1 [K15043]
- 102126330: LOW QUALITY PROTEIN: importin subunit alpha-1-like [K15043]
- KPNA7 (102127852): importin subunit alpha-8 isoform X2 [K15043]
- BCL6 (102115311): B-cell lymphoma 6 protein [K15618]
- PTGES3 (102140495): prostaglandin E synthase 3 isoform X4 [K15730; EC 5.3.99.3]
- E2F1 (102146018): transcription factor E2F1 [K17454]
- CYP3A4 (102144258): cytochrome P450 3A8 [K17689; EC 1.14.13.32, 1.14.14.55, 1.14.14.56, 1.14.14.57, 1.14.14.73, 1.14.14.-]
- CYP2B6 (102124427): cytochrome P450 2B6 isoform X1 [K17709; EC 1.14.14.-]
- AIPL1 (102124516): AH receptor-interacting protein [K17767]
- AIP (102130508): AH receptor-interacting protein [K17767]
- KLF4 (101926136): Krueppel-like factor 4 isoform X1 [K17846]
- FGF2 (102133679): fibroblast growth factor 2 [K18497]
- PRKCB (102116992): protein kinase C beta type isoform X1 [K19662; EC 2.7.11.13]
- PRKCG (101865773): protein kinase C gamma type [K19663; EC 2.7.11.13]
- NOTCH2 (101864989): neurogenic locus notch homolog protein 2 isoform X1 [K20994]
- EPHX3 (102124136): epoxide hydrolase 3 [K22368; EC 3.3.2.10]
- EPHX4 (102126941): epoxide hydrolase 4 [K22369; EC 3.3.-.-]
- KPNA3 (101925378): importin subunit alpha-4/3 [K23583]
- KPNA4 (102119797): importin subunit alpha-4/3 [K23583]
- KPNA1 (101925859): importin subunit alpha-5 isoform X1 [K23940]
- PAQR7 (102130288): membrane progestin receptor alpha [K25039]
- PAQR8 (102117966): membrane progestin receptor beta [K25040]
- PAQR5 (101925233): membrane progestin receptor gamma [K25041]
